Fatty acids biosynthesis in Niveibacterium microcysteis HC41

Genome GCF_017161445.1 (Betaproteobacteria); 15 of 15 orthologous groups present.

- AccA, Acetyl-CoA carboxylase alpha subunit (COG0825; EC 6.4.1.2): JY500_RS15755 (WP_172197378.1, 322 aa)
  hydrogencarbonate + acetyl-CoA + ATP = malonyl-CoA + ADP + phosphate + H(+)
- AccB, Biotin carboxyl carrier protein (COG0511): JY500_RS02805 (WP_172201091.1, 150 aa)
- AccC, Biotin carboxylase (COG0439; EC 6.3.4.14): JY500_RS02800 (WP_172201093.1, 448 aa)
  N(6)-biotinyl-L-lysyl-[protein] + hydrogencarbonate + ATP = N(6)-carboxybiotinyl-L-lysyl-[protein] + ADP + phosphate + H(+)
- AccD, Acetyl-CoA carboxylase beta subunit (COG0777; EC 6.4.1.2): JY500_RS12940 (WP_172198923.1, 287 aa)
  hydrogencarbonate + acetyl-CoA + ATP = malonyl-CoA + ADP + phosphate + H(+)
- FabD, Malonyl CoA-acyl carrier protein transacylase (COG0331; EC 2.3.1.39): JY500_RS14940 (WP_206253645.1, 313 aa)
  holo-[ACP] + malonyl-CoA = malonyl-[ACP] + CoA
- FabH, 3-oxoacyl-[acyl-carrier-protein] synthase III (COG0332; EC 2.3.1.41;EC 2.3.1.180): JY500_RS12880 (WP_206252939.1, 371 aa), JY500_RS14945 (WP_172197848.1, 320 aa), JY500_RS15300 (WP_206253698.1, 384 aa)
  a fatty acyl-[ACP] + malonyl-[ACP] + H(+) = a 3-oxoacyl-[ACP] + holo-[ACP] + CO2; malonyl-[ACP] + acetyl-CoA + H(+) = 3-oxobutanoyl-[ACP] + CO2 + CoA
- FabG, 3-oxoacyl-[acyl-carrier-protein] reductase (COG1028; EC 1.1.1.100): JY500_RS00935 (WP_206254750.1, 240 aa), JY500_RS01335 (WP_172201621.1, 227 aa), JY500_RS05300 (WP_246479800.1, 310 aa), JY500_RS06440 (WP_206255588.1, 252 aa), JY500_RS06460 (WP_206255595.1, 226 aa), JY500_RS07045 (WP_206255716.1, 254 aa), JY500_RS07785 (WP_206255874.1, 255 aa), JY500_RS08965 (WP_206256444.1, 249 aa), JY500_RS12315 (WP_206252724.1, 247 aa), JY500_RS13290 (WP_172198761.1, 246 aa), JY500_RS13295 (WP_172198758.1, 246 aa), JY500_RS14935 (WP_172197854.1, 248 aa), JY500_RS15335 (WP_206253705.1, 241 aa), JY500_RS15995 (WP_206253787.1, 447 aa), JY500_RS20535 (WP_206254412.1, 264 aa), JY500_RS21070 (WP_206254495.1, 247 aa)
  a (3R)-hydroxyacyl-[ACP] + NADP(+) = a 3-oxoacyl-[ACP] + NADPH + H(+)
- FabA, 3-hydroxymyristoyl/3-hydroxydecanoyl-[acyl carrier protein] dehydratase (COG0764; EC 4.2.1.59): JY500_RS11370 (WP_218044788.1, 145 aa), JY500_RS15385 (WP_206253714.1, 559 aa)
  a (3R)-hydroxyacyl-[ACP] = a (2E)-enoyl-[ACP] + H2O
- FabI, Enoyl-[acyl-carrier-protein] reductase (COG0623; EC 1.3.1.9): JY500_RS13410 (WP_206253107.1, 261 aa)
  a 2,3-saturated acyl-[ACP] + NAD(+) = a (2E)-enoyl-[ACP] + NADH + H(+)
- FabB, 3-oxoacyl-[acyl-carrier-protein] synthase (COG0304; EC 2.3.1.41): JY500_RS10380 (WP_206256293.1, 378 aa), JY500_RS14925 (WP_172197860.1, 412 aa), JY500_RS15270 (WP_206253693.1, 350 aa), JY500_RS15330 (WP_206253704.1, 407 aa), JY500_RS15345 (WP_206253707.1, 395 aa)
  a fatty acyl-[ACP] + malonyl-[ACP] + H(+) = a 3-oxoacyl-[ACP] + holo-[ACP] + CO2
- PaaJ, Acetyl-CoA acetyltransferase (COG0183; EC 2.3.1.9): JY500_RS01315 (WP_206254803.1, 398 aa), JY500_RS09470 (WP_206256173.1, 400 aa), JY500_RS13815 (WP_206253244.1, 394 aa), JY500_RS16000 (WP_206253788.1, 427 aa), JY500_RS16940 (WP_206253908.1, 400 aa), JY500_RS16970 (WP_206253911.1, 427 aa)
  2 acetyl-CoA = acetoacetyl-CoA + CoA
- FadB, 3-hydroxyacyl-CoA dehydrogenase (COG1250; EC 1.1.1.35): JY500_RS09475 (WP_206256174.1, 716 aa), JY500_RS16945 (WP_206253909.1, 794 aa), JY500_RS16960 (WP_206253910.1, 641 aa)
  a (3S)-3-hydroxyacyl-CoA + NAD(+) = a 3-oxoacyl-CoA + NADH + H(+)
- CaiD, Enoyl-CoA hydratase/carnithine racemase (COG1024; EC 4.2.1.17;EC 4.2.1.149): JY500_RS01380 (WP_172201611.1, 262 aa), JY500_RS04430 (WP_172203503.1, 258 aa), JY500_RS09475 (WP_206256174.1, 716 aa), JY500_RS10000 (WP_206256247.1, 275 aa), JY500_RS11040 (WP_206252305.1, 262 aa), JY500_RS11230 (WP_246479590.1, 257 aa), JY500_RS16055 (WP_172197177.1, 259 aa), JY500_RS16945 (WP_206253909.1, 794 aa), JY500_RS16960 (WP_206253910.1, 641 aa)
  (1) a 4-saturated-(3S)-3-hydroxyacyl-CoA = a (3E)-enoyl-CoA + H2O. (2) a (3S)-3-hydroxyacyl-CoA = a (2E)-enoyl-CoA + H2O; (R)-carnitinyl-CoA = crotonobetainyl-CoA + H2O
- CaiA, Acyl-CoA dehydrogenase (COG1960; EC 1.3.99.-): JY500_RS01310 (WP_206254802.1, 389 aa), JY500_RS01355 (WP_206254809.1, 378 aa), JY500_RS02675 (WP_206254991.1, 542 aa), JY500_RS05150 (WP_206255291.1, 393 aa), JY500_RS09490 (WP_206256177.1, 383 aa), JY500_RS11010 (WP_206252287.1, 602 aa), JY500_RS16975 (WP_206253912.1, 831 aa)
- AcpP, Acyl carrier protein (COG0236): JY500_RS02655 (WP_206254988.1, 931 aa), JY500_RS12215 (WP_172202908.1, 79 aa), JY500_RS14930 (WP_172197857.1, 78 aa), JY500_RS15275 (WP_206253694.1, 90 aa), JY500_RS15395 (WP_172197578.1, 83 aa), JY500_RS15400 (WP_172197575.1, 90 aa)
